Pathway: Phenylalanine, tyrosine and tryptophan biosynthesis - Tremella mesenterica
KEGG pathway tms00400
Organism: Tremella mesenterica (Eukaryotes > Fungi > Basidiomycetes > Tremellomycetes)
Derived from the reference map by orthology, which does not show that the pathway is active here.
Class: Metabolism > Amino acid metabolism

## Shikimate pathway, phosphoenolpyruvate + erythrose-4P => chorismate (module M00022, complete in this genome)
(1) Phosphoenolpyruvate + D-Erythrose 4-phosphate => 2-Dehydro-3-deoxy-D-arabino-heptonate 7-phosphate. Phosphoenolpyruvate + D-Erythrose 4-phosphate + H2O <=> 2-Dehydro-3-deoxy-D-arabino-heptonate 7-phosphate + Orthophosphate (R01826, EC 2.5.1.54). Catalysed by 3-deoxy-7-phosphoheptulonate synthase: TREMEDRAFT_43706, TREMEDRAFT_58337, TREMEDRAFT_71859.
(2) 2-Dehydro-3-deoxy-D-arabino-heptonate 7-phosphate => 3-Dehydroquinate. 2-Dehydro-3-deoxy-D-arabino-heptonate 7-phosphate <=> 3-Dehydroquinate + Orthophosphate (R03083, EC 4.2.3.4). Catalysed by pentafunctional AROM polypeptide: TREMEDRAFT_44120.
(3) 3-Dehydroquinate <=> 3-Dehydroshikimate. 3-Dehydroquinate <=> 3-Dehydroshikimate + H2O (R03084, EC 4.2.1.10). Catalysed by pentafunctional AROM polypeptide: TREMEDRAFT_44120.
(4) 3-Dehydroshikimate <=> Shikimate. Shikimate + NADP+ <=> 3-Dehydroshikimate + NADPH + H+ (R02413, EC 1.1.1.25). Catalysed by pentafunctional AROM polypeptide: TREMEDRAFT_44120.
(5) Shikimate => Shikimate 3-phosphate. ATP + Shikimate <=> ADP + Shikimate 3-phosphate (R02412, EC 2.7.1.71). Catalysed by pentafunctional AROM polypeptide: TREMEDRAFT_44120.
(6) Shikimate 3-phosphate <=> 5-O-(1-Carboxyvinyl)-3-phosphoshikimate. Phosphoenolpyruvate + Shikimate 3-phosphate <=> Orthophosphate + 5-O-(1-Carboxyvinyl)-3-phosphoshikimate (R03460, EC 2.5.1.19). Catalysed by pentafunctional AROM polypeptide: TREMEDRAFT_44120.
(7) 5-O-(1-Carboxyvinyl)-3-phosphoshikimate => Chorismate. 5-O-(1-Carboxyvinyl)-3-phosphoshikimate <=> Chorismate + Orthophosphate (R01714, EC 4.2.3.5). Catalysed by chorismate synthase: TREMEDRAFT_39393.

## Tryptophan biosynthesis, chorismate => tryptophan (module M00023, complete in this genome)
(1) Chorismate => Anthranilate. Chorismate + Ammonia <=> Anthranilate + Pyruvate + H2O (R00985, EC 4.1.3.27). Catalysed by anthranilate synthase component I: TREMEDRAFT_72272; anthranilate synthase / indole-3-glycerol phosphate synthase / phosphoribosylanthranilate isomerase: TREMEDRAFT_43093. Alternatively: Chorismate + L-Glutamine <=> Anthranilate + Pyruvate + L-Glutamate (R00986, EC 4.1.3.27). Catalysed by anthranilate synthase component I: TREMEDRAFT_72272; anthranilate synthase / indole-3-glycerol phosphate synthase / phosphoribosylanthranilate isomerase: TREMEDRAFT_43093.
(2) Anthranilate <=> N-(5-Phospho-D-ribosyl)anthranilate. N-(5-Phospho-D-ribosyl)anthranilate + Diphosphate <=> Anthranilate + 5-Phospho-alpha-D-ribose 1-diphosphate (R01073, EC 2.4.2.18). Catalysed by anthranilate phosphoribosyltransferase: TREMEDRAFT_71532.
(3) N-(5-Phospho-D-ribosyl)anthranilate <=> 1-(2-Carboxyphenylamino)-1-deoxy-D-ribulose 5-phosphate (R03509, EC 5.3.1.24). Catalysed by anthranilate synthase / indole-3-glycerol phosphate synthase / phosphoribosylanthranilate isomerase: TREMEDRAFT_43093.
(4) 1-(2-Carboxyphenylamino)-1-deoxy-D-ribulose 5-phosphate <=> Indoleglycerol phosphate. 1-(2-Carboxyphenylamino)-1-deoxy-D-ribulose 5-phosphate <=> Indoleglycerol phosphate + CO2 + H2O (R03508, EC 4.1.1.48). Catalysed by anthranilate synthase / indole-3-glycerol phosphate synthase / phosphoribosylanthranilate isomerase: TREMEDRAFT_43093.
(5) Indoleglycerol phosphate <=> L-Tryptophan. L-Serine + Indoleglycerol phosphate <=> L-Tryptophan + D-Glyceraldehyde 3-phosphate + H2O (R02722, EC 4.2.1.20). Catalysed by tryptophan synthase: TREMEDRAFT_43589.

## Tyrosine biosynthesis, chorismate => HPP => tyrosine (module M00025, complete in this genome)
(1) Chorismate <=> Prephenate (R01715, EC 5.4.99.5). Catalysed by chorismate mutase: TREMEDRAFT_43686.
(2) Prephenate <=> 3-(4-Hydroxyphenyl)pyruvate. Prephenate + NADP+ <=> 3-(4-Hydroxyphenyl)pyruvate + CO2 + NADPH + H+ (R01730, EC 1.3.1.13). Catalysed by prephenate dehydrogenase (NADP+): TREMEDRAFT_44851.
(3) 3-(4-Hydroxyphenyl)pyruvate <=> L-Tyrosine. L-Tyrosine + 2-Oxoglutarate <=> 3-(4-Hydroxyphenyl)pyruvate + L-Glutamate (R00734, EC 2.6.1.1, 2.6.1.5, 2.6.1.57, 2.6.1.9). Catalysed by tyrosine aminotransferase: TREMEDRAFT_64754; histidinol-phosphate aminotransferase: TREMEDRAFT_69568; aromatic amino acid aminotransferase I / 2-aminoadipate transaminase: TREMEDRAFT_68672, TREMEDRAFT_71644; aspartate aminotransferase, mitochondrial: TREMEDRAFT_43904, TREMEDRAFT_68635.

## Further reactions
Phenylpyruvate <=> L-Phenylalanine. L-Phenylalanine + 2-Oxoglutarate <=> Phenylpyruvate + L-Glutamate (R00694, EC 2.6.1.1, 2.6.1.5, 2.6.1.57, 2.6.1.9). Catalysed by tyrosine aminotransferase: TREMEDRAFT_64754; histidinol-phosphate aminotransferase: TREMEDRAFT_69568; aromatic amino acid aminotransferase I / 2-aminoadipate transaminase: TREMEDRAFT_68672, TREMEDRAFT_71644; aspartate aminotransferase, mitochondrial: TREMEDRAFT_43904, TREMEDRAFT_68635.

## Compounds on the reference map, across all species
Phosphoenolpyruvate; L-Tryptophan; L-Phenylalanine; L-Tyrosine; Anthranilate; 5-Phospho-alpha-D-ribose 1-diphosphate; Phenylpyruvate; 3,4-Dihydroxybenzoate; Chorismate; Prephenate; D-Erythrose 4-phosphate; Quinate; D-Fructose 1,6-bisphosphate; L-Aspartate 4-semialdehyde; Indole; Shikimate; 3-Hydroxybenzoate; L-Arogenate; 3-Dehydroquinate; D-Fructose 1-phosphate; 3-(4-Hydroxyphenyl)pyruvate; 5-O-(1-Carboxyvinyl)-3-phosphoshikimate; 1-(2-Carboxyphenylamino)-1-deoxy-D-ribulose 5-phosphate; 3-Dehydroshikimate; Shikimate 3-phosphate; Indoleglycerol phosphate; N-(5-Phospho-D-ribosyl)anthranilate; 2-Dehydro-3-deoxy-D-arabino-heptonate 7-phosphate; 6-Deoxy-5-ketofructose 1-phosphate; 2-Amino-3,7-dideoxy-D-threo-hept-6-ulosonic acid; L-Homophenylalanine; 2-Oxo-4-phenylbutyric acid; 2-Benzylmalic acid; 3-Benzylmalic acid; (4R,5R)-4,5-Dihydroxycyclohexa-1(6),2-diene-1-carboxylate

## Modules complete in this genome
Shikimate pathway, phosphoenolpyruvate + erythrose-4P => chorismate (M00022)
Tryptophan biosynthesis, chorismate => tryptophan (M00023)
Tyrosine biosynthesis, chorismate => HPP => tyrosine (M00025)

## Related pathways
Glycolysis / Gluconeogenesis; Pentose phosphate pathway; Ubiquinone and other terpenoid-quinone biosynthesis; Tyrosine metabolism; Phenylalanine metabolism; Tryptophan metabolism; Carbon fixation by Calvin cycle; Folate biosynthesis
